Isopentenyl diphosphate biosynthesis via mevalonate pathway in Armadillidium nasatum

Class: Isoprenoid biosynthesis. Proteins placed by automatic annotation (unreviewed entries).

Sub-pathway: isopentenyl diphosphate from (R)-mevalonate
Step 1 of 3: mevalonate kinase (EC 2.7.1.36). Genes: MVK (Anas_00566, A0A5N5TLT6)
  (R)-mevalonate + ATP = (R)-5-phosphomevalonate + ADP + H(+) [RHEA:17065]

Not placed at a step:
Other members. Genes: PMVK (Anas_00028, A0A5N5T633)
